Organism: Streptomyces sioyaensis. Proteins placed by automatic annotation (unreviewed entries).

Sub-pathway: protein N(6)-(lipoyl)lysine from octanoyl-[acyl-carrier-protein]
Step 1 of 2: lipoyl(octanoyl) transferase (EC 2.3.1.181). Genes: lipB (EST54_33070, A0A4Q1QU10)
  octanoyl-[ACP] + L-lysyl-[protein] = N(6)-octanoyl-L-lysyl-[protein] + holo-[ACP] + H(+) [RHEA:17665]
Step 2 of 2: lipoyl synthase (EC 2.8.1.8). Genes: lipA (EST54_33065, A0A4Q1QRB8)
  [[Fe-S] cluster scaffold protein carrying a second [4Fe-4S](2+) cluster] + N(6)-octanoyl-L-lysyl-[protein] + 2 oxidized [2Fe-2S]-[ferredoxin] + 2 S-adenosyl-L-methionine + 4 H(+) = [[Fe-S] cluster scaffold protein] + N(6)-[(R)-dihydrolipoyl]-L-lysyl-[protein] + 4 Fe(3+) + 2 hydrogen sulfide + 2 5'-deoxyadenosine + 2 L-methionine + 2 reduced [2Fe-2S]-[ferredoxin] [RHEA:16585]

Pathway: protein lipoylation via endogenous pathway (protein modification) in Streptomyces sioyaensis.
